Thiamine metabolism in Gardnerella vaginalis 00703Bmash
Subsystem of AGORA2 Gardnerella vaginalis 00703Bmash, a genome-scale metabolic model of Gardnerella vaginalis 00703Bmash, version 2.01. It holds 4 reactions and 3 genes.
Reactions are grouped by the subsystem they have in other AGORA2 strains.

1. Thiamin Pyrophosphokinase (Ec 2.7.6.2) (TMDPK)
   ATP + Thiamin -> AMP + H+ + Thiamine diphosphate  (cytoplasm)
   Genes: NG75_RS05865

2. thiaminase (TMN), EC 3.5.99.2
   H2O + Thiamin -> 4-Amino-5-hydroxymethyl-2-methylpyrimidine + 4-Methyl-5-(2-hydroxyethyl)-thiazole + H+  (cytoplasm)
   Genes: NG75_RS05550

3. hydroxymethylpyrimidine kinase (ATP) (HMPK1), EC 2.7.1.49
   4-Amino-5-hydroxymethyl-2-methylpyrimidine + ATP -> 4-Amino-2-methyl-5-phosphomethylpyrimidine + ADP + H+  (cytoplasm)
   Genes: NG75_RS02650

4. phosphomethylpyrimidine kinase (PMPK), EC 2.7.4.7
   4-Amino-2-methyl-5-phosphomethylpyrimidine + ATP -> 2-Methyl-4-amino-5-hydroxymethylpyrimidine diphosphate + ADP  (cytoplasm)
   Genes: NG75_RS02650